Organism: Oliverpabstia intestinalis. Proteins placed by automatic annotation (unreviewed entries).

Sub-pathway: D-glyceraldehyde 3-phosphate and glycerone phosphate from D-tagatose 6-phosphate
Step 1 of 2: tagatose-6-phosphate kinase (EC 2.7.1.144). Genes: pfkB (FYJ57_11520, A0A7X2TM40)
  D-tagatofuranose 6-phosphate + ATP = D-tagatofuranose 1,6-bisphosphate + ADP + H(+) [RHEA:12420]

Pathway: D-tagatose 6-phosphate degradation (carbohydrate metabolism) in Oliverpabstia intestinalis.
